Isopentenyl diphosphate biosynthesis via DXP pathway in Bifidobacterium eulemuris

Class: Isoprenoid biosynthesis. Proteins placed by automatic annotation (unreviewed entries).

Sub-pathway: isopentenyl diphosphate from 1-deoxy-D-xylulose 5-phosphate
Step 1 of 6: 1-deoxy-D-xylulose-5-phosphate reductoisomerase (EC 1.1.1.267). Genes: dxr (BE0216_10990, A0A7L9SSD1)
  2-C-methyl-D-erythritol 4-phosphate + NADP(+) = 1-deoxy-D-xylulose 5-phosphate + NADPH + H(+) [RHEA:13717]
Step 2 of 6: 2-C-methyl-D-erythritol 4-phosphate cytidylyltransferase (EC 2.7.7.60). Genes: ispD (BE0216_05750, A0A261G3F7)
  2-C-methyl-D-erythritol 4-phosphate + CTP + H(+) = 4-CDP-2-C-methyl-D-erythritol + diphosphate [RHEA:13429]
Step 3 of 6: 4-(cytidine 5'-diphospho)-2-C-methyl-D-erythritol kinase (EC 2.7.1.148). Genes: ispE (BE0216_07695, A0A261G1B3)
  4-CDP-2-C-methyl-D-erythritol + ATP = 4-CDP-2-C-methyl-D-erythritol 2-phosphate + ADP + H(+) [RHEA:18437]
Step 4 of 6: 2-C-methyl-D-erythritol 2,4-cyclodiphosphate synthase (EC 4.6.1.12). Genes: ispF (BE0216_02665, A0A261GC30)
  4-CDP-2-C-methyl-D-erythritol 2-phosphate = 2-C-methyl-D-erythritol 2,4-cyclic diphosphate + CMP [RHEA:23864]
Step 5 of 6: (E)-4-hydroxy-3-methylbut-2-enyl-diphosphate synthase (flavodoxin) (EC 1.17.7.3). Genes: ispG (BE0216_10995, A0A261G7Z8)
  (2E)-4-hydroxy-3-methylbut-2-enyl diphosphate + oxidized [flavodoxin] + H2O + 2 H(+) = 2-C-methyl-D-erythritol 2,4-cyclic diphosphate + reduced [flavodoxin] [RHEA:43604]
Step 6 of 6: 4-hydroxy-3-methylbut-2-enyl diphosphate reductase (EC 1.17.7.4). Genes: ispH (BE0216_11455, A0A261G8T4)
  dimethylallyl diphosphate + 2 oxidized [2Fe-2S]-[ferredoxin] + H2O = (2E)-4-hydroxy-3-methylbut-2-enyl diphosphate + 2 reduced [2Fe-2S]-[ferredoxin] + 2 H(+) [RHEA:24825]
  isopentenyl diphosphate + 2 oxidized [2Fe-2S]-[ferredoxin] + H2O = (2E)-4-hydroxy-3-methylbut-2-enyl diphosphate + 2 reduced [2Fe-2S]-[ferredoxin] + 2 H(+) [RHEA:24488]
